A KEGG organism pathway
Organism: Neisseria mucosa FDAARGOS_260 (Prokaryotes > Bacteria > Betaproteobacteria > Neisseria)
Projected from a reference pathway through KEGG orthologs, so not all of it need apply to this organism.

## Reaction sequence 1
1. Pyruvate => (S)-2-Acetolactate. (S)-2-Acetolactate + CO2 <=> 2 Pyruvate (R00226, EC 2.2.1.6). Catalysed by acetolactate synthase I/II/III large subunit: ilvB (A6J88_01095); acetolactate synthase I/III small subunit: A6J88_01100.
2. (S)-2-Acetolactate <=> 3-Hydroxy-3-methyl-2-oxobutanoic acid (R05071, EC 1.1.1.86). Catalysed by ketol-acid reductoisomerase: A6J88_01110.
3. 3-Hydroxy-3-methyl-2-oxobutanoic acid <=> (R)-2,3-Dihydroxy-3-methylbutanoate. (R)-2,3-Dihydroxy-3-methylbutanoate + NADP+ <=> 3-Hydroxy-3-methyl-2-oxobutanoic acid + NADPH + H+ (R04440, EC 1.1.1.86). Catalysed by ketol-acid reductoisomerase: A6J88_01110.
  Alternative to steps 2-3: (S)-2-Acetolactate => (R)-2,3-Dihydroxy-3-methylbutanoate. (R)-2,3-Dihydroxy-3-methylbutanoate + NADP+ <=> (S)-2-Acetolactate + NADPH + H+ (R04439, EC 1.1.1.86). Catalysed by ketol-acid reductoisomerase: A6J88_01110.
4. (R)-2,3-Dihydroxy-3-methylbutanoate => 3-Methyl-2-oxobutanoic acid. (R)-2,3-Dihydroxy-3-methylbutanoate <=> 3-Methyl-2-oxobutanoic acid + H2O (R04441, EC 4.2.1.9). Catalysed by dihydroxy-acid dehydratase: A6J88_08395.
5. 3-Methyl-2-oxobutanoic acid => L-Valine. L-Valine + 2-Oxoglutarate <=> 3-Methyl-2-oxobutanoic acid + L-Glutamate (R01214, EC 2.6.1.42). Catalysed by branched-chain amino acid aminotransferase: A6J88_05930.
6. New starting compound: 2-Oxobutanoate => (S)-2-Aceto-2-hydroxybutanoate. Pyruvate + 2-Oxobutanoate <=> (S)-2-Aceto-2-hydroxybutanoate + CO2 (R08648, EC 2.2.1.6). Catalysed by acetolactate synthase I/II/III large subunit: ilvB; acetolactate synthase I/III small subunit: A6J88_01100.
7. (S)-2-Aceto-2-hydroxybutanoate <=> (R)-3-Hydroxy-3-methyl-2-oxopentanoate (R05069, EC 1.1.1.86). Catalysed by ketol-acid reductoisomerase: A6J88_01110.
8. (R)-3-Hydroxy-3-methyl-2-oxopentanoate <=> (R)-2,3-Dihydroxy-3-methylpentanoate. (R)-2,3-Dihydroxy-3-methylpentanoate + NADP+ <=> (R)-3-Hydroxy-3-methyl-2-oxopentanoate + NADPH + H+ (R05068, EC 1.1.1.86). Catalysed by ketol-acid reductoisomerase: A6J88_01110.
9. (R)-2,3-Dihydroxy-3-methylpentanoate => (S)-3-Methyl-2-oxopentanoic acid. (R)-2,3-Dihydroxy-3-methylpentanoate <=> (S)-3-Methyl-2-oxopentanoic acid + H2O (R05070, EC 4.2.1.9). Catalysed by dihydroxy-acid dehydratase: A6J88_08395.
10. (S)-3-Methyl-2-oxopentanoic acid => L-Isoleucine. L-Isoleucine + 2-Oxoglutarate <=> (S)-3-Methyl-2-oxopentanoic acid + L-Glutamate (R02199, EC 2.6.1.42). Catalysed by branched-chain amino acid aminotransferase: A6J88_05930.

## Reaction sequence 2
1. 3-Methyl-2-oxobutanoic acid + Acetyl-CoA => alpha-Isopropylmalate. alpha-Isopropylmalate + CoA <=> Acetyl-CoA + 3-Methyl-2-oxobutanoic acid + H2O (R01213, EC 2.3.3.13). Catalysed by 2-isopropylmalate synthase: A6J88_09755.
2. alpha-Isopropylmalate <=> (2R,3S)-3-Isopropylmalate. alpha-Isopropylmalate <=> 2-Isopropylmaleate + H2O (R03968, EC 4.2.1.33). Catalysed by 3-isopropylmalate/(R)-2-methylmalate dehydratase large subunit: leuC (A6J88_11595); 3-isopropylmalate/(R)-2-methylmalate dehydratase small subunit: leuD (A6J88_11615). Then: (2R,3S)-3-Isopropylmalate <=> 2-Isopropylmaleate + H2O (R04001, EC 4.2.1.33). Catalysed by 3-isopropylmalate/(R)-2-methylmalate dehydratase large subunit: leuC; 3-isopropylmalate/(R)-2-methylmalate dehydratase small subunit: leuD.
3. (2R,3S)-3-Isopropylmalate => 4-Methyl-2-oxopentanoate. (2R,3S)-3-Isopropylmalate + NAD+ <=> (2S)-2-Isopropyl-3-oxosuccinate + NADH + H+ (R04426, EC 1.1.1.85). Catalysed by 3-isopropylmalate dehydrogenase: leuB (A6J88_11635). Then: 4-Methyl-2-oxopentanoate + CO2 <=> (2S)-2-Isopropyl-3-oxosuccinate (R01652). Non-enzymatic.

## Reaction sequence 3 (genes listed for only part of it)
1. Pyruvate => (R)-2-Methylmalate. Reaction R07399. No gene is listed for this step.
2. (R)-2-Methylmalate => 2-Methylmaleate. (R)-2-Methylmalate <=> 2-Methylmaleate + H2O (R03896, EC 4.2.1.35). Catalysed by 3-isopropylmalate/(R)-2-methylmalate dehydratase large subunit: leuC; 3-isopropylmalate/(R)-2-methylmalate dehydratase small subunit: leuD.
3. 2-Methylmaleate => D-erythro-3-Methylmalate. 2-Methylmaleate + H2O <=> D-erythro-3-Methylmalate (R03898, EC 4.2.1.35). Catalysed by 3-isopropylmalate/(R)-2-methylmalate dehydratase large subunit: leuC; 3-isopropylmalate/(R)-2-methylmalate dehydratase small subunit: leuD.
4. D-erythro-3-Methylmalate => 2-Oxobutanoate. 2-Oxobutanoate + CO2 + NADH + H+ <=> D-erythro-3-Methylmalate + NAD+ (R00994, EC 1.1.1.85). Catalysed by 3-isopropylmalate dehydrogenase: leuB.

## Further reactions
  L-Threonine => 2-Oxobutanoate. L-Threonine <=> 2-Oxobutanoate + Ammonia (R00996, EC 4.3.1.19). Catalysed by threonine dehydratase: ilvA (A6J88_09245).
  3-Methyl-2-oxobutanoic acid <=> L-Valine. L-Valine + Pyruvate <=> 3-Methyl-2-oxobutanoic acid + L-Alanine (R01215, EC 2.6.1.66). Catalysed by valine--pyruvate aminotransferase: A6J88_00300; alanine-synthesizing transaminase: A6J88_08440.
  L-Leucine <=> 4-Methyl-2-oxopentanoate. L-Leucine + 2-Oxoglutarate <=> 4-Methyl-2-oxopentanoate + L-Glutamate (R01090, EC 2.6.1.42). Catalysed by branched-chain amino acid aminotransferase: A6J88_05930.

The pathway described above: Valine, leucine and isoleucine biosynthesis - Neisseria mucosa FDAARGOS_260
KEGG pathway nsi00290
Class: Metabolism > Amino acid metabolism

## Modules complete in this genome
  Valine/isoleucine biosynthesis, pyruvate => valine / 2-oxobutanoate => isoleucine (M00019)
  Isoleucine biosynthesis, threonine => 2-oxobutanoate => isoleucine (M00570)
  Leucine biosynthesis, 2-oxoisovalerate => 2-oxoisocaproate (M00432)
